A KEGG organism pathway
Organism: Piscinibacterium candidicorallinum (Prokaryotes > Bacteria > Betaproteobacteria > Piscinibacterium)
Genes are placed on KEGG's reference pathway by orthology. The organism may not use every step.
Only part of this genome's gene assignments is listed here.

## Reactions
2-Oxo-3-hydroxy-4-phosphobutanoate <=> O-Phospho-4-hydroxy-L-threonine. O-Phospho-4-hydroxy-L-threonine + 2-Oxoglutarate <=> 2-Oxo-3-hydroxy-4-phosphobutanoate + L-Glutamate (R05085, EC 2.6.1.52). Catalysed by phosphoserine aminotransferase: serC (ACMDW7_10845).
O-Phospho-4-hydroxy-L-threonine => 2-Amino-3-oxo-4-phosphonooxybutyrate. O-Phospho-4-hydroxy-L-threonine + NAD+ <=> 2-Amino-3-oxo-4-phosphonooxybutyrate + NADH + H+ (R05681, EC 1.1.1.262). Catalysed by 4-hydroxythreonine-4-phosphate dehydrogenase: pdxA (ACMDW7_04725).
2-Amino-3-oxo-4-phosphonooxybutyrate => 3-Amino-2-oxopropyl phosphate. 2-Amino-3-oxo-4-phosphonooxybutyrate <=> 3-Amino-2-oxopropyl phosphate + CO2 (R07406, EC 1.1.1.262). Catalysed by 4-hydroxythreonine-4-phosphate dehydrogenase: pdxA.
O-Phospho-4-hydroxy-L-threonine => 4-Hydroxy-L-threonine. O-Phospho-4-hydroxy-L-threonine + H2O <=> 4-Hydroxy-L-threonine + Orthophosphate (R05086, EC 4.2.3.1). Catalysed by threonine synthase: thrC (ACMDW7_07540).

The pathway described above: Vitamin B6 metabolism - Piscinibacterium candidicorallinum
KEGG pathway pcaz00750
Class: Metabolism > Metabolism of cofactors and vitamins
